alpha-Linolenic acid metabolism in unclassified Oscillospiraceae (metagenomic species pangenome msp_1173c)
Subsystem of Gut microbiome atlas model msp_1173c, a genome-scale metabolic model of unclassified Oscillospiraceae (metagenomic species pangenome msp_1173c). It holds 9 reactions.
The model file names no subsystems; reactions are grouped by the subsystem or pathway that their identifiers have in BiGG, VMH, KEGG or MetaCyc, so a group may be only a fragment of its pathway.

- FADH2 + trans-2-Enoyl-OPC8-CoA -> FAD + OPC8-CoA in the cytosol. rxn07678 (EC 1.3.3.6), no gene assigned.
- H2O + trans-2-Enoyl-OPC8-CoA -> 3-Hydroxy-OPC8-CoA in the cytosol. rxn07679 (EC 4.2.1.17, 4.2.1.74), no gene assigned.
- CoA + 3-Oxo-OPC8-CoA -> Acetyl-CoA + OPC6-CoA in the cytosol. rxn07681 (EC 2.3.1.16), no gene assigned.
- FADH2 + trans-2-Enoyl-OPC6-CoA -> FAD + OPC6-CoA in the cytosol. rxn07682 (EC 1.3.3.6), no gene assigned.
- H2O + trans-2-Enoyl-OPC6-CoA -> 3-Hydroxy-OPC6-CoA in the cytosol. rxn07683 (EC 4.2.1.17, 4.2.1.74), no gene assigned.
- CoA + 3-Oxo-OPC6-CoA -> Acetyl-CoA + OPC4-CoA in the cytosol. rxn07685 (EC 2.3.1.16), no gene assigned.
- FADH2 + trans-2-Enoyl-OPC4-CoA -> FAD + OPC4-CoA in the cytosol. rxn07686 (EC 1.3.3.6), no gene assigned.
- H2O + trans-2-Enoyl-OPC4-CoA -> 3-Hydroxy-OPC4-CoA in the cytosol. rxn07687 (EC 4.2.1.17, 4.2.1.74), no gene assigned.
- CoA + 3-Oxo-OPC4-CoA -> Acetyl-CoA + (+)-7-Isojasmonic acid CoA in the cytosol. rxn07689 (EC 2.3.1.16), no gene assigned.